# Nutrient uptake > phosphorus assimilation > phosphate uptake > phosphate transporter trafficking factor (PHF1)

Organism: Cardamine hirsuta
Source: MapMan bin assignment (PLAZA 5.0)

Genes assigned to this bin (1):
- CARHR161950

Identifier: 25.3.2.3
Parent bin: Nutrient uptake > phosphorus assimilation > phosphate uptake
